A KEGG organism pathway
Organism: Paracoccus jeotgali (Prokaryotes > Bacteria > Alphaproteobacteria > Paracoccus)
Derived from the reference map by orthology, which does not show that the pathway is active here.

[Reactions]
  UDP-glucose <=> UDP-glucuronate. UDP-glucose + H2O + 2 NAD+ <=> UDP-glucuronate + 2 NADH + 2 H+ (R00286, EC 1.1.1.22). Catalysed by UDPglucose 6-dehydrogenase: CYR75_13875, CYR75_15730.
  D-Glucose 1-phosphate => UDP-glucose. UTP + D-Glucose 1-phosphate <=> Diphosphate + UDP-glucose (R00289, EC 2.7.7.9). Catalysed by UTP--glucose-1-phosphate uridylyltransferase: CYR75_11240.
  2,5-Dioxopentanoate => 2-Oxoglutarate. 2,5-Dioxopentanoate + NADP+ + H2O <=> 2-Oxoglutarate + NADPH + H+ (R00264, EC 1.2.1.26). Catalysed by 2,5-dioxopentanoate dehydrogenase: CYR75_12420.
  D-Ribulose 5-phosphate <=> D-Xylulose 5-phosphate (R01529, EC 5.1.3.1). Catalysed by ribulose-phosphate 3-epimerase: CYR75_09905.

This pathway is Pentose and glucuronate interconversions - Paracoccus jeotgali.
KEGG pathway paru00040
Class: Metabolism > Carbohydrate metabolism
